Organism: Ananas comosus
Source: MapMan bin assignment (PLAZA 5.0)

Genes assigned to this bin (1):
- Aco012032

MapMan bin: Protein homeostasis > proteolysis > serine-type peptidase activities > S8-class protease (subtilisin) families > protease (SBT6.2)
Identifier: 19.4.2.1.7
Parent bin: Protein homeostasis > proteolysis > serine-type peptidase activities > S8-class protease (subtilisin) families
